One subsystem of EMBL GEMs Aminiphilus circumscriptus DSM 16581, a genome-scale metabolic model of Aminiphilus circumscriptus DSM 16581: 5 reactions and 4 genes.
The model file names no subsystems; reactions are grouped by the subsystem or pathway that their identifiers have in BiGG, VMH, KEGG or MetaCyc, so a group may be only a fragment of its pathway.

reaction | equation | compartment | EC | gene rule | PMID
Hydroxyacylglutathione hydrolase | H2O + (R)-S-Lactoylglutathione → Reduced glutathione + H+ + D-Lactate | cytosol | 3.1.2.6 | WP_029166000.1 | -
Methylglyoxal synthase | Dihydroxyacetone phosphate → Methylglyoxal + Phosphate | cytosol | 4.2.3.3 | WP_029165741.1 (can also be spontaneous) | -
Aldose reductase (methylglyoxal) | H+ + Methylglyoxal + NADPH → Acetol + NADP+ | cytosol | 1.1.1.- | - | -
D-Lactaldehyde:NAD+ 1-oxidoreductase | H+ + Methylglyoxal + NADH → D-Lactaldehyde + NAD+ | cytosol | 1.1.1.79 | WP_034264534.1 | -
Lacaldehyde reductase (R-propane-1,2-diol forming) | H+ + D-Lactaldehyde + NADH ⇌ (R)-Propane-1,2-diol + NAD+ | cytosol | 1.1.1.77 | WP_026368921.1 | -

Subsystem: Methylglyoxal Metabolism